Phospholipid biosynthesis in Saprospira grandis Lewin

Genome GCF_000250635.1 (Bacteroidota); 6 of 8 orthologous groups present.

- PlsB, Glycerol-3-phosphate O-acyltransferase (COG2937; EC 2.3.1.15): SGRA_RS01505 (WP_050981152.1, 560 aa)
  sn-glycerol 3-phosphate + an acyl-CoA = a 1-acyl-sn-glycero-3-phosphate + CoA
- PlsC, 1-acyl-sn-glycerol-3-phosphate acyltransferase (COG0204; EC 2.3.1.51): SGRA_RS02630 (WP_014373598.1, 269 aa), SGRA_RS04440 (WP_015691397.1, 200 aa), SGRA_RS11185 (WP_015692799.1, 428 aa), SGRA_RS17665 (WP_015694182.1, 247 aa)
  a 1-acyl-sn-glycero-3-phosphate + an acyl-CoA = a 1,2-diacyl-sn-glycero-3-phosphate + CoA
- CdsA, CDP-diglyceride synthetase (COG0575; EC 2.7.7.41): SGRA_RS09155 (WP_015692376.1, 286 aa)
  a 1,2-diacyl-sn-glycero-3-phosphate + CTP + H(+) = a CDP-1,2-diacyl-sn-glycerol + diphosphate
- Cls, Phosphatidylserine/phosphatidylglycerophosphate/cardiolipin synthase (COG1502; EC 2.7.8.8): SGRA_RS10680 (WP_015692693.1, 543 aa)
  a CDP-1,2-diacyl-sn-glycerol + L-serine = a 1,2-diacyl-sn-glycero-3-phospho-L-serine + CMP + H(+)
- Psd, Phosphatidylserine decarboxylase (COG0688; EC 4.1.1.65): SGRA_RS14470 (WP_015693506.1, 293 aa)
  a 1,2-diacyl-sn-glycero-3-phospho-L-serine + H(+) = a 1,2-diacyl-sn-glycero-3-phosphoethanolamine + CO2
- PgpB, Membrane-associated phospholipid phosphatase (COG0671; EC 3.1.3.27): SGRA_RS10800 (WP_015692715.1, 222 aa), SGRA_RS18920 (WP_015694443.1, 190 aa)
  a 1,2-diacyl-sn-glycero-3-phospho-(1'-sn-glycero-3'-phosphate) + H2O = a 1,2-diacyl-sn-glycero-3-phospho-(1'-sn-glycerol) + phosphate
Not found in this genome: PgsA (COG0558), PgpA (COG1267)
